TPCN2: predicted functional interactions
Reactome functional interaction network. Organism: Homo sapiens.

TPCN2 has a predicted functional interaction (classifier score) with MTOR (0.91), TPCN1 (0.95).